A KEGG organism pathway
Organism: Dehalobacter sp. CF (Prokaryotes > Bacteria > Clostridia > Dehalobacter)
The steps and any description are KEGG's general ones. This genome's genes are matched to them by orthology.

Reactions
- L-Glutamate => L-Glutamyl 5-phosphate. ATP + L-Glutamate <=> ADP + L-Glutamyl 5-phosphate (R00239, EC 2.7.2.11). Catalysed by glutamate 5-kinase: DCF50_p937.
- L-Glutamyl 5-phosphate => L-Glutamate 5-semialdehyde. L-Glutamate 5-semialdehyde + Orthophosphate + NADP+ <=> L-Glutamyl 5-phosphate + NADPH + H+ (R03313, EC 1.2.1.41). Catalysed by glutamate-5-semialdehyde dehydrogenase: DCF50_p936.

Name of this pathway: Carbapenem biosynthesis - Dehalobacter sp. CF
KEGG pathway dec00332
Class: Metabolism > Biosynthesis of other secondary metabolites

Carbapenems are broad-spectrum beta-lactam antibiotics, which are often considered as the antibiotics of last resort. A naturally occurring carbapenem, thienamycin, was first discovered in Streptomyces cattleya. This diagram shows how a simple carbapenem, carbapenem-3-carboxylate, is synthesized from malonyl-CoA and pyrroline-5-carboxylate. For structurally complex carbapenems, such as thienamycin, olivanic acid, epi-thienamycin and carbapenems of the OA-6129 group, uncertainty remains about the mechanism and timing for the inversion of the C-5 carbapenam bridgehead, the desaturation of the C-2/C-3 bond and the attachment of the C-2 and C-6 side chains.
